# Efferocytosis - Aquabacter sp. L1I39
KEGG pathway aqi04148
Organism: Aquabacter sp. L1I39 (Prokaryotes > Bacteria > Alphaproteobacteria > Aquabacter)
Projected from a reference pathway through KEGG orthologs, so not all of it need apply to this organism.
Class: Cellular Processes > Transport and catabolism

## Genes
* petA (J5J86_21965): (GenBank) ubiquinol-cytochrome c reductase iron-sulfur subunit [K00411; EC 7.1.1.8]
* J5J86_01920: type III PLP-dependent enzyme [K01581; EC 4.1.1.17]
* J5J86_23815: alanine racemase [K01581; EC 4.1.1.17]
